RAF1: predicted functional interactions
Reactome functional interaction network. Organism: Homo sapiens.

RAF1 has a predicted functional interaction (classifier score) with ARHGAP32 (0.92), BAD (0.90), CDK1 (0.89), CRKL (0.88), CSNK2A1 (0.91), CSNK2A2 (0.91), EGFR (0.89), EIF2AK2 (0.88), EPHA2 (0.88), ERAS (0.93), ERBB2 (0.91), ETS2 (0.89), FBXO11 (0.88), HSP90AA1 (0.92), ILK (0.91), LOX (0.91), MAP2K6 (0.91), MAP3K5 (0.89), MAPK6 (0.92), MAPK7 (0.88), MAPK8 (0.89), PXN (0.92), RACGAP1 (0.91), RALBP1 (0.88), RALGDS (0.88), RAP2A (0.91), RAPGEF6 (0.91), RFXANK (0.93), RPS6KA3 (0.92), RRAS2 (0.91), SPRY2 (0.89), STAT1 (0.89), STAT3 (0.89), STK3 (0.94), TAOK2 (0.92), TBK1 (0.88), TIAL1 (0.88), VHL (0.90).